A KEGG organism pathway
Organism: Octopus sinensis (East Asian common octopus) (Eukaryotes > Animals > other Protostomes > Mollusks) (part 2 of 2)
Projected from a reference pathway through KEGG orthologs, so not all of it need apply to this organism.

Genes:
115220013: U6 spliceosomal RNA [K14280]
115220019: U6 spliceosomal RNA [K14280]
115220035: U6 spliceosomal RNA [K14280]
115220046: U6 spliceosomal RNA [K14280]
115220051: U6 spliceosomal RNA [K14280]
115220052: U6 spliceosomal RNA [K14280]
115220054: U6 spliceosomal RNA [K14280]
115220055: U6 spliceosomal RNA [K14280]
115220056: U6 spliceosomal RNA [K14280]
115220057: U6 spliceosomal RNA [K14280]
115220058: U6 spliceosomal RNA [K14280]
115220059: U6 spliceosomal RNA [K14280]
115220060: U6 spliceosomal RNA [K14280]
115220061: U6 spliceosomal RNA [K14280]
115220062: U6 spliceosomal RNA [K14280]
115220063: U6 spliceosomal RNA [K14280]
115220064: U6 spliceosomal RNA [K14280]
115220066: U6 spliceosomal RNA [K14280]
115220067: U6 spliceosomal RNA [K14280]
115220068: U6 spliceosomal RNA [K14280]
115220070: U6 spliceosomal RNA [K14280]
115220071: U6 spliceosomal RNA [K14280]
115220079: U6 spliceosomal RNA [K14280]
115220090: U6 spliceosomal RNA [K14280]
115220101: U6 spliceosomal RNA [K14280]
115220112: U6 spliceosomal RNA [K14280]
115220123: U6 spliceosomal RNA [K14280]
115220134: U6 spliceosomal RNA [K14280]
115220156: U6 spliceosomal RNA [K14280]
115220167: U6 spliceosomal RNA [K14280]
115220178: U6 spliceosomal RNA [K14280]
115220189: U6 spliceosomal RNA [K14280]
115220200: U6 spliceosomal RNA [K14280]
115220211: U6 spliceosomal RNA [K14280]
115220222: U6 spliceosomal RNA [K14280]
115220233: U6 spliceosomal RNA [K14280]
115220244: U6 spliceosomal RNA [K14280]
115220249: U6 spliceosomal RNA [K14280]
115220260: U6 spliceosomal RNA [K14280]
115220264: U6 spliceosomal RNA [K14280]
115220267: U6 spliceosomal RNA [K14280]
115220272: U6 spliceosomal RNA [K14280]
115220278: U6 spliceosomal RNA [K14280]
115220285: U6 spliceosomal RNA [K14280]
115220290: U6 spliceosomal RNA [K14280]
115220297: U6 spliceosomal RNA [K14280]
115220305: U6 spliceosomal RNA [K14280]
115220311: U6 spliceosomal RNA [K14280]
115220325: U6 spliceosomal RNA [K14280]
115220331: U6 spliceosomal RNA [K14280]
115220337: U6 spliceosomal RNA [K14280]
115220342: U6 spliceosomal RNA [K14280]
115220348: U6 spliceosomal RNA [K14280]
115220359: U6 spliceosomal RNA [K14280]
115220365: U6 spliceosomal RNA [K14280]
115220370: U6 spliceosomal RNA [K14280]
115220376: U6 spliceosomal RNA [K14280]
115220383: U6 spliceosomal RNA [K14280]
115220393: U6 spliceosomal RNA [K14280]
115220400: U6 spliceosomal RNA [K14280]
115220407: U6 spliceosomal RNA [K14280]
115220414: U6 spliceosomal RNA [K14280]
115220421: U6 spliceosomal RNA [K14280]
115220425: U6 spliceosomal RNA [K14280]
115220430: U6 spliceosomal RNA [K14280]
115220436: U6 spliceosomal RNA [K14280]
115220442: U6 spliceosomal RNA [K14280]
115220450: U6 spliceosomal RNA [K14280]
115220463: U6 spliceosomal RNA [K14280]
115220469: U6 spliceosomal RNA [K14280]
115220475: U6 spliceosomal RNA [K14280]
115220480: U6 spliceosomal RNA [K14280]
115220489: U6 spliceosomal RNA [K14280]
115220495: U6 spliceosomal RNA [K14280]
115220500: U6 spliceosomal RNA [K14280]
115220513: U6 spliceosomal RNA [K14280]
115220520: U6 spliceosomal RNA [K14280]
115220543: U6 spliceosomal RNA [K14280]
115220550: U6 spliceosomal RNA [K14280]
115220556: U6 spliceosomal RNA [K14280]
115220562: U6 spliceosomal RNA [K14280]
115220568: U6 spliceosomal RNA [K14280]
115220573: U6 spliceosomal RNA [K14280]
115220582: U6 spliceosomal RNA [K14280]
115220590: U6 spliceosomal RNA [K14280]
115220604: U6 spliceosomal RNA [K14280]
115220612: U6 spliceosomal RNA [K14280]
115220619: U6 spliceosomal RNA [K14280]
115220627: U6 spliceosomal RNA [K14280]
115220634: U6 spliceosomal RNA [K14280]
115220639: U6 spliceosomal RNA [K14280]
115220640: U6 spliceosomal RNA [K14280]
115220641: U6 spliceosomal RNA [K14280]
115220643: U6 spliceosomal RNA [K14280]
115220644: U6 spliceosomal RNA [K14280]
115220646: U6 spliceosomal RNA [K14280]
115220647: U6 spliceosomal RNA [K14280]
115220648: U6 spliceosomal RNA [K14280]
115220649: U6 spliceosomal RNA [K14280]
115220650: U6 spliceosomal RNA [K14280]
115220651: U6 spliceosomal RNA [K14280]
115220653: U6 spliceosomal RNA [K14280]
115220655: U6 spliceosomal RNA [K14280]
115220656: U6 spliceosomal RNA [K14280]
115220657: U6 spliceosomal RNA [K14280]
115220667: U6 spliceosomal RNA [K14280]
115220675: U6 spliceosomal RNA [K14280]
115220677: U6 spliceosomal RNA [K14280]
115220685: U6 spliceosomal RNA [K14280]
115220687: U6 spliceosomal RNA [K14280]
115221130: U6 spliceosomal RNA [K14280]
115221131: U6 spliceosomal RNA [K14280]
115221132: U6 spliceosomal RNA [K14280]
115221133: U6 spliceosomal RNA [K14280]
115221135: U6 spliceosomal RNA [K14280]
115221137: U6 spliceosomal RNA [K14280]
115221138: U6 spliceosomal RNA [K14280]
115221139: U6 spliceosomal RNA [K14280]
115221141: U6 spliceosomal RNA [K14280]
115221142: U6 spliceosomal RNA [K14280]
115221143: U6 spliceosomal RNA [K14280]
115221830: U6 spliceosomal RNA [K14280]
115221831: U6 spliceosomal RNA [K14280]
115221833: U6 spliceosomal RNA [K14280]
115221835: U6 spliceosomal RNA [K14280]
115221837: U6 spliceosomal RNA [K14280]
115221838: U6 spliceosomal RNA [K14280]
115221839: U6 spliceosomal RNA [K14280]
115221840: U6 spliceosomal RNA [K14280]
115221841: U6 spliceosomal RNA [K14280]
115221842: U6 spliceosomal RNA [K14280]
115221844: U6 spliceosomal RNA [K14280]
115221845: U6 spliceosomal RNA [K14280]
115221846: U6 spliceosomal RNA [K14280]
115221885: U6 spliceosomal RNA [K14280]
115222417: U6 spliceosomal RNA [K14280]
115222418: U6 spliceosomal RNA [K14280]
115222419: U6 spliceosomal RNA [K14280]
115222420: U6 spliceosomal RNA [K14280]
115222422: U6 spliceosomal RNA [K14280]
115222423: U6 spliceosomal RNA [K14280]
115222424: U6 spliceosomal RNA [K14280]
115222425: U6 spliceosomal RNA [K14280]
115222427: U6 spliceosomal RNA [K14280]
115222428: U6 spliceosomal RNA [K14280]
115222709: U6 spliceosomal RNA [K14280]
115222710: U6 spliceosomal RNA [K14280]
115222711: U6 spliceosomal RNA [K14280]
115222712: U6 spliceosomal RNA [K14280]
115222713: U6 spliceosomal RNA [K14280]
115222716: U6 spliceosomal RNA [K14280]
115222718: U6 spliceosomal RNA [K14280]
115222719: U6 spliceosomal RNA [K14280]
115222720: U6 spliceosomal RNA [K14280]
115223055: U6 spliceosomal RNA [K14280]
115223057: U6 spliceosomal RNA [K14280]
115223058: U6 spliceosomal RNA [K14280]
115223060: U6 spliceosomal RNA [K14280]
115223346: U6 spliceosomal RNA [K14280]
115223347: U6 spliceosomal RNA [K14280]
115223348: U6 spliceosomal RNA [K14280]
115223349: U6 spliceosomal RNA [K14280]
115223350: U6 spliceosomal RNA [K14280]
115223351: U6 spliceosomal RNA [K14280]
115223737: U6 spliceosomal RNA [K14280]
115223738: U6 spliceosomal RNA [K14280]
115223739: U6 spliceosomal RNA [K14280]
115223741: U6 spliceosomal RNA [K14280]
115223742: U6 spliceosomal RNA [K14280]
115223743: U6 spliceosomal RNA [K14280]
115223744: U6 spliceosomal RNA [K14280]
115224142: U6 spliceosomal RNA [K14280]
115224143: U6 spliceosomal RNA [K14280]
115224144: U6 spliceosomal RNA [K14280]
115224145: U6 spliceosomal RNA [K14280]
115224147: U6 spliceosomal RNA [K14280]
115224148: U6 spliceosomal RNA [K14280]
115224150: U6 spliceosomal RNA [K14280]
115224151: U6 spliceosomal RNA [K14280]
115224153: U6 spliceosomal RNA [K14280]
115224155: U6 spliceosomal RNA [K14280]
115224614: U6 spliceosomal RNA [K14280]
115224615: U6 spliceosomal RNA [K14280]
115224616: U6 spliceosomal RNA [K14280]
115224618: U6 spliceosomal RNA [K14280]
115224924: U6 spliceosomal RNA [K14280]
115224925: U6 spliceosomal RNA [K14280]
115224927: U6 spliceosomal RNA [K14280]
115224930: U6 spliceosomal RNA [K14280]
115224932: U6 spliceosomal RNA [K14280]
115224933: U6 spliceosomal RNA [K14280]
115225520: U6 spliceosomal RNA [K14280]
115225924: U6 spliceosomal RNA [K14280]
115225925: U6 spliceosomal RNA [K14280]
115225926: U6 spliceosomal RNA [K14280]
115226253: U6 spliceosomal RNA [K14280]
115226254: U6 spliceosomal RNA [K14280]
115226255: U6 spliceosomal RNA [K14280]
115226256: U6 spliceosomal RNA [K14280]
115226257: U6 spliceosomal RNA [K14280]
115226260: U6 spliceosomal RNA [K14280]
115226820: U6 spliceosomal RNA [K14280]
115226821: U6 spliceosomal RNA [K14280]
115226822: U6 spliceosomal RNA [K14280]
115226823: U6 spliceosomal RNA [K14280]
115226841: U6 spliceosomal RNA [K14280]
115226844: U6 spliceosomal RNA [K14280]
115226956: U6 spliceosomal RNA [K14280]
115226967: U6 spliceosomal RNA [K14280]
115226971: U6 spliceosomal RNA [K14280]
115226996: U6 spliceosomal RNA [K14280]
115227032: U6 spliceosomal RNA [K14280]
115227082: U6 spliceosomal RNA [K14280]
115227087: U6 spliceosomal RNA [K14280]
115227104: U6 spliceosomal RNA [K14280]
115227234: U6 spliceosomal RNA [K14280]
115227256: U6 spliceosomal RNA [K14280]
115227275: U6 spliceosomal RNA [K14280]
115227407: U6 spliceosomal RNA [K14280]
115227522: U6 spliceosomal RNA [K14280]
115227547: U6 spliceosomal RNA [K14280]
115227580: U6 spliceosomal RNA [K14280]
115227626: U6 spliceosomal RNA [K14280]
115227659: U6 spliceosomal RNA [K14280]
115227843: U6 spliceosomal RNA [K14280]
115228029: U6 spliceosomal RNA [K14280]
115228202: U6 spliceosomal RNA [K14280]
115228300: U6 spliceosomal RNA [K14280]
115228482: U6 spliceosomal RNA [K14280]
115228483: U6 spliceosomal RNA [K14280]
115228892: U6 spliceosomal RNA [K14280]
115228912: U6 spliceosomal RNA [K14280]
115229377: U6 spliceosomal RNA [K14280]
115229493: U6 spliceosomal RNA [K14280]
115229618: U6 spliceosomal RNA [K14280]
115229944: U6 spliceosomal RNA [K14280]
115230005: U6 spliceosomal RNA [K14280]
115230045: U6 spliceosomal RNA [K14280]
115230071: U6 spliceosomal RNA [K14280]
115230165: U6 spliceosomal RNA [K14280]
115230197: U6 spliceosomal RNA [K14280]
115230275: U6 spliceosomal RNA [K14280]
115230556: U6 spliceosomal RNA [K14280]
115230651: U6 spliceosomal RNA [K14280]
115230723: U6 spliceosomal RNA [K14280]
115230742: U6 spliceosomal RNA [K14280]
115230808: U6 spliceosomal RNA [K14280]
115230833: U6 spliceosomal RNA [K14280]
115230934: U6 spliceosomal RNA [K14280]
115231010: U6 spliceosomal RNA [K14280]
115231054: U6 spliceosomal RNA [K14280]
115231089: U6 spliceosomal RNA [K14280]
115231093: U6 spliceosomal RNA [K14280]
115231132: U6 spliceosomal RNA [K14280]
115231174: U6 spliceosomal RNA [K14280]
115231188: U6 spliceosomal RNA [K14280]
115231239: U6 spliceosomal RNA [K14280]
115231382: U6 spliceosomal RNA [K14280]
115231440: U6 spliceosomal RNA [K14280]
115231452: U6 spliceosomal RNA [K14280]
115231524: U6 spliceosomal RNA [K14280]
115231529: U6 spliceosomal RNA [K14280]
115231538: U6 spliceosomal RNA [K14280]
115231942: U6 spliceosomal RNA [K14280]
115231944: U6 spliceosomal RNA [K14280]
115231967: U6 spliceosomal RNA [K14280]
115232029: U6 spliceosomal RNA [K14280]
115232069: U6 spliceosomal RNA [K14280]
115232154: U6 spliceosomal RNA [K14280]
115232177: U6 spliceosomal RNA [K14280]
115232204: U6 spliceosomal RNA [K14280]
115232216: U6 spliceosomal RNA [K14280]
115232250: U6 spliceosomal RNA [K14280]
115232256: U6 spliceosomal RNA [K14280]
115224192: splicing factor 1 isoform X2 [K13095]
115212094: splicing factor U2AF 35 kDa subunit isoform X2 [K12836]
115213769: splicing factor U2AF 50 kDa subunit [K12837]
115227911: probable ATP-dependent RNA helicase DDX46 [K12811; EC 5.6.2.7]
115228849: LOW QUALITY PROTEIN: spliceosome RNA helicase DDX39B-like [K12812; EC 5.6.2.7]
115232639: spliceosome RNA helicase DDX39B [K12812; EC 5.6.2.7]
115216631: probable ATP-dependent RNA helicase DDX23 [K12858; EC 5.6.2.7]
115228057: LOW QUALITY PROTEIN: probable ATP-dependent RNA helicase DDX23 [K12858; EC 5.6.2.7]
115229009: LOW QUALITY PROTEIN: U5 small nuclear ribonucleoprotein 200 kDa helicase-like [K12854; EC 5.6.2.6]
115225762: LOW QUALITY PROTEIN: 116 kDa U5 small nuclear ribonucleoprotein component-like [K12852]
115223501: pre-mRNA-splicing factor ATP-dependent RNA helicase DHX16 [K12813; EC 5.6.2.6]
115224074: G-patch domain and KOW motifs-containing protein [K13101]
115215201: pre-mRNA-splicing factor CWC25 homolog [K28450]
115232448: splicing factor YJU2 [K28527]
115220775: pre-mRNA-splicing factor ATP-dependent RNA helicase PRP16 [K12815; EC 5.6.2.6]
115219819: pre-mRNA-processing factor 17 [K12816]
115210365: pre-mRNA-splicing factor 18 isoform X1 [K12817]
115219020: pre-mRNA-splicing factor SLU7 [K12819]
115219735: ATP-dependent RNA helicase DHX8 [K12818; EC 5.6.2.6]
115229171: pre-mRNA-splicing factor ATP-dependent RNA helicase DHX15-like [K12820; EC 5.6.2.6]
115229911: putative pre-mRNA-splicing factor ATP-dependent RNA helicase PRP1 [K12820; EC 5.6.2.6]
115213018: small nuclear ribonucleoprotein-associated protein B isoform X1 [K11086]
115228966: small nuclear ribonucleoprotein-associated protein B-like [K11086]
115230590: small nuclear ribonucleoprotein-associated protein B-like [K11086]
115210743: small nuclear ribonucleoprotein Sm D1 [K11087]
115217395: small nuclear ribonucleoprotein Sm D2 [K11096]
115213091: small nuclear ribonucleoprotein Sm D3 [K11088]
115223001: small nuclear ribonucleoprotein E [K11097]
115213071: small nuclear ribonucleoprotein F [K11098]
115218920: small nuclear ribonucleoprotein G [K11099]
115212423: U1 small nuclear ribonucleoprotein 70 kDa isoform X1 [K11093]
115220340: U1 small nuclear ribonucleoprotein A [K11091]
115229799: U2 small nuclear ribonucleoprotein B''-like [K11091]
115212016: U1 small nuclear ribonucleoprotein C [K11095]
115213305: pre-mRNA-processing factor 40 homolog A isoform X1 [K12821]
115211643: RNA-binding protein 25 [K12822]
115223608: RNA-binding protein 25-like [K12822]
115212311: probable ATP-dependent RNA helicase DDX5 isoform X1 [K12823; EC 5.6.2.7]
115215076: transcription elongation regulator 1 isoform X2 [K12824]
118761238: transcription elongation regulator 1-like [K12824]
115214487: U2 small nuclear ribonucleoprotein A' [K11092]
115209138: splicing factor 3A subunit 1-like [K12825]
115209417: LOW QUALITY PROTEIN: splicing factor 3A subunit 2-like [K12826]
115229830: LOW QUALITY PROTEIN: splicing factor 3A subunit 2-like [K12826]
115215623: splicing factor 3A subunit 3 [K12827]
115229789: splicing factor 3A subunit 3-like [K12827]
115215580: splicing factor 3B subunit 1 isoform X1 [K12828]
115209325: splicing factor 3B subunit 2 [K12829]
115210802: splicing factor 3B subunit 3 [K12830]
115224770: splicing factor 3B subunit 4 [K12831]
115209284: splicing factor 3B subunit 6 [K12833]
115213059: PHD finger-like domain-containing protein 5A [K12834]
115213338: ATP-dependent RNA helicase DDX42 isoform X1 [K12835; EC 5.6.2.7]
115230727: poly(U)-binding-splicing factor PUF60-B isoform X1 [K12838]
115215502: survival of motor neuron-related-splicing factor 30 [K12839]
115210634: splicing factor 45 [K12840]
115223453: calcium homeostasis endoplasmic reticulum protein isoform X1 [K12841]
115222118: U2 snRNP-associated SURP motif-containing protein isoform X1 [K12842]
115225873: U6 snRNA-associated Sm-like protein LSm2 [K12621]
115221743: U6 snRNA-associated Sm-like protein LSm3 [K12622]
115226323: U6 snRNA-associated Sm-like protein LSm4 isoform X1 [K12623]
115229921: U6 snRNA-associated Sm-like protein LSm5 [K12624]
115209726: U6 snRNA-associated Sm-like protein LSm6 [K12625]
115219882: U6 snRNA-associated Sm-like protein LSm7 isoform X2 [K12626]
115217446: U6 snRNA-associated Sm-like protein LSm8 [K12627]
115219926: U4/U6 small nuclear ribonucleoprotein Prp3 [K12843]
115215593: U4/U6 small nuclear ribonucleoprotein Prp4 [K12662]
115217896: peptidyl-prolyl cis-trans isomerase H [K09567; EC 5.2.1.8]
115231706: LOW QUALITY PROTEIN: U4/U6 small nuclear ribonucleoprotein Prp31-like [K12844]
115232582: LOW QUALITY PROTEIN: U4/U6 small nuclear ribonucleoprotein Prp31-like [K12844]
115211870: NHP2-like protein 1 [K12845]
115210934: pre-mRNA-processing factor 6 [K12855]
115226076: pre-mRNA-processing-splicing factor 8 [K12856]
115215624: U5 small nuclear ribonucleoprotein 40 kDa protein [K12857]
115218399: thioredoxin-like protein 4A [K12859]
115230076: LOW QUALITY PROTEIN: thioredoxin-like protein 4A [K12859]
115223317: U4/U6.U5 small nuclear ribonucleoprotein 27 kDa protein isoform X1 [K12846]
115213911: U4/U6.U5 tri-snRNP-associated protein 2 isoform X2 [K12847]
115229468: U4/U6.U5 tri-snRNP-associated protein 1-like [K11984]
115218413: zinc finger matrin-type protein 2 [K12848]
115213922: pre-mRNA-splicing factor 38A [K12849]
115222859: pre-mRNA-splicing factor 38B isoform X1 [K12850]
115213078: pre-mRNA-processing factor 19 [K10599; EC 2.3.2.27]
115223287: cell division cycle 5-like protein [K12860]
115210861: pre-mRNA-splicing factor SPF27 [K12861]
115220961: pleiotropic regulator 1 [K12862]
115222156: spliceosome-associated protein CWC15 homolog [K12863]
115209129: beta-catenin-like protein 1 [K12864]
115219887: heat shock 70 kDa protein-like [K03283]
115220015: heat shock protein 70 B2-like [K03283]
115220016: LOW QUALITY PROTEIN: heat shock 70 kDa protein-like [K03283]
115220709: heat shock cognate 71 kDa protein [K03283]
115220772: heat shock cognate 71 kDa protein [K03283]
115231498: polyglutamine-binding protein 1 [K12865]
115213315: WW domain-binding protein 11 isoform X1 [K12866]
115228556: SNW domain-containing protein 1 [K06063]
115212150: pre-mRNA-splicing factor SYF1 [K12867]
115232547: pre-mRNA-splicing factor SYF2 [K12868]
115232478: crooked neck-like protein 1 [K12869]
115216630: pre-mRNA-splicing factor ISY1 homolog [K12870]
115212310: peptidyl-prolyl cis-trans isomerase-like 1 [K12733; EC 5.2.1.8]
115227899: peptidyl-prolyl cis-trans isomerase ppi1-like [K12733; EC 5.2.1.8]
115232161: peptidyl-prolyl cis-trans isomerase [K09564; EC 5.2.1.8]
115213061: coiled-coil domain-containing protein 12 [K12871]
115213012: pre-mRNA-splicing factor RBM22 [K12872]
115227710: pre-mRNA-splicing factor RBM22-like [K12872]
115210042: protein BUD31 homolog [K12873]
115223929: RNA helicase aquarius [K12874]
115221681: BUD13 homolog isoform X1 [K13106]
115224439: RNA-binding motif protein, X-linked 2 isoform X1 [K13107]
115227009: RNA-binding motif protein, X-linked 2-like [K13107]
115229504: smad nuclear-interacting protein 1-like [K13108]
115230682: smad nuclear-interacting protein 1-like [K13108]
115232645: apoptotic chromatin condensation inducer in the nucleus isoform X1 [K12875]
115217696: eukaryotic initiation factor 4A-III [K13025; EC 5.6.2.7]
115223450: protein CASC3 isoform X1 [K14323]
115223578: RNA-binding protein 8A [K12876]
115215697: protein mago nashi homolog [K12877]
115214267: THO complex subunit 1 [K12878]
115218251: THO complex subunit 2 [K12879]
115219700: THO complex subunit 3-like [K12880]
115214986: THO complex subunit 4 isoform X1 [K12881]
115222622: THO complex subunit 5 homolog [K13174]
115222662: THO complex subunit 6 homolog [K13175]
115213141: THO complex subunit 7 homolog isoform X3 [K13176]
115209224: nuclear cap-binding protein subunit 1 [K12882]
115225764: nuclear cap-binding protein subunit 2 isoform X1 [K12883]
115212800: heterogeneous nuclear ribonucleoprotein A1 isoform X1 [K12741]
115213492: heterogeneous nuclear ribonucleoprotein A3 homolog 2 [K12741]
115213524: heterogeneous nuclear ribonucleoproteins A2/B1 isoform X1 [K12741]
115218962: heterogeneous nuclear ribonucleoprotein A1-like [K12741]
115227076: heterogeneous nuclear ribonucleoprotein A3-like [K12741]
115221980: RNA-binding motif protein, X chromosome isoform X1 [K12885]
115216532: heterogeneous nuclear ribonucleoprotein K [K12886]
115220454: heterogeneous nuclear ribonucleoprotein K isoform X1 [K12886]
115229712: probable splicing factor, arginine/serine-rich 5 [K12890]
115230615: serine/arginine-rich splicing factor 1B [K12890]
115209077: serine/arginine-rich splicing factor 2 [K12891]
115212786: serine/arginine-rich splicing factor 6 isoform X1 [K12893]
115213540: probable splicing factor, arginine/serine-rich 5 isoform X1 [K12896]
115214243: probable splicing factor, arginine/serine-rich 6 isoform X1 [K12896]
115214526: serine/arginine-rich splicing factor 7-like [K12896]
115225399: serine/arginine-rich splicing factor 7 isoform X2 [K12896]
115225433: serine/arginine-rich splicing factor 7 [K12896]
115231633: RNA-binding protein 1-like [K12896]
115218143: transformer-2 protein homolog alpha isoform X1 [K12897]
115218784: serine/arginine-rich splicing factor 10 isoform X1 [K12900]

Name of this pathway: Spliceosome - Octopus sinensis (East Asian common octopus)
KEGG pathway osn03040
